(R)-pantothenate biosynthesis in Actinopolymorpha singaporensis

Class: Cofactor biosynthesis. Proteins placed by automatic annotation (unreviewed entries).

Sub-pathway: (R)-pantoate from 3-methyl-2-oxobutanoate
Step 1 of 2: 3-methyl-2-oxobutanoate hydroxymethyltransferase (EC 2.1.2.11). Genes: panB (SAMN04489717_5370, A0A1H1Y9P8)
  (6R)-5,10-methylene-5,6,7,8-tetrahydrofolate + 3-methyl-2-oxobutanoate + H2O = 2-dehydropantoate + (6S)-5,6,7,8-tetrahydrofolate [RHEA:11824]

Sub-pathway: beta-alanine from L-aspartate
Step 1 of 1: aspartate 1-decarboxylase (EC 4.1.1.11). Genes: panD (SAMN04489717_5369, A0A1H1YAQ4)
  L-aspartate + H(+) = beta-alanine + CO2 [RHEA:19497]

Sub-pathway: (R)-pantothenate from (R)-pantoate and beta-alanine
Step 1 of 1: pantoate--beta-alanine ligase (AMP-forming) (EC 6.3.2.1). Genes: panC (SAMN04489717_5368, A0A1H1Y9I8)
  (R)-pantoate + beta-alanine + ATP = (R)-pantothenate + AMP + diphosphate + H(+) [RHEA:10912]
